Clusters of the STRING functional association network
Organism: Pseudomonas citronellolis
Each line gives the genes, then the name.

ANI13657.1, ANI13661.1, ANI13663.1, ANI13664.1, ANI13667.1, ANI13668.1, ANI13669.1, ANI13670.1, ANI13671.1, ANI13672.1, ANI13674.1, ANI13676.1, ANI13684.1, ANI13685.1, ANI13686.1, ANI13687.1, ANI13688.1, ANI13690.1, ANI13691.1, ANI13692.1, ANI13693.1, ANI13696.1, topB_2, ssb_2, ANI13705.1, A9C11_06775, ANI13708.1, ANI18373.1, ANI13710.1 -> Mostly uncharacterized, incl. Peptidoglycan muralytic activity, and DNA topoisomerase, type IA
ANI13661.1, ANI13663.1, ANI13664.1, ANI13667.1, ANI13668.1, ANI13669.1, ANI13670.1, ANI13671.1, ANI13672.1, ANI13674.1, ANI13676.1, ANI13684.1, ANI13685.1, ANI13686.1, ANI13687.1, ANI13688.1, ANI13690.1, ANI13691.1, ANI13692.1, ANI13693.1, ANI13696.1 -> Mostly uncharacterized, incl. Peptidoglycan muralytic activity, and Integrating conjugative element protein, PFL4705
ANI13661.1, ANI13663.1, ANI13664.1, ANI13667.1, ANI13668.1, ANI13669.1, ANI13670.1, ANI13671.1, ANI13672.1, ANI13674.1, ANI13676.1 -> Mostly uncharacterized, incl. Host cell cytoplasm, and Integrating conjugative element protein, PFL4705
ANI13668.1, ANI13669.1, ANI13670.1, ANI13671.1, ANI13672.1 -> Mixed, incl. Integrating conjugative element protein, PFL4705, and Protein transmembrane transport
ANI13684.1, ANI13685.1, ANI13686.1, ANI13687.1, ANI13688.1, ANI13690.1 -> Mixed, incl. Glutathione oxidoreductase activity, and Lytic transglycosylase activity
ANI13657.1, topB_2, ssb_2, ANI13705.1, A9C11_06775, ANI13708.1, ANI18373.1, ANI13710.1 -> Mixed, incl. DNA topoisomerase, type IA, and Single-stranded DNA-binding protein
ANI12721.1, yrfG, rdgB, pyrC_1, pyrB_1, pyrR_1, amn, ygdH, rnt, pyrC_2, purF_1, pyrD, pyrF, pyrB_2, uacT_2, yicO_2, ANI14586.1, purB, apt, ANI15152.1, pyrR_2, ANI15714.1, ppnP, purC, pcm, surE, truD, purM, purN, purL, guaA_3, guaB, codA, codB_2, hpt, upp, uraA, carB, carA, guaA_4, purH, purD, purA, xanP, xpt, pyrE, purK, purE -> Ribonucleoside monophosphate metabolic process, and Nucleobase transmembrane transporter activity
ANI12721.1, yrfG, rdgB, pyrC_1, pyrB_1, pyrR_1, amn, ygdH, purF_1, pyrD, pyrF, pyrB_2, uacT_2, yicO_2, ANI14586.1, purB, apt, ANI15152.1, pyrR_2, ANI15714.1, ppnP, purC, pcm, surE, truD, purM, purN, purL, guaA_3, guaB, hpt, uraA, carB, carA, guaA_4, purH, purD, purA, xanP, xpt, pyrE, purK, purE -> Ribonucleoside monophosphate metabolic process, and Permease family
ANI13678.1, ANI13679.1, ANI13680.1, ANI13681.1, ANI13682.1 -> Mixed, incl. Type III restriction enzyme, res subunit, and DNA methylase
pyrC_1, pyrB_1, pyrR_1, purF_1, pyrD, pyrF, pyrB_2, uacT_2, yicO_2, purB, ANI15152.1, pyrR_2, ANI15714.1, purC, purM, purN, purL, uraA, carB, carA, purH, purD, purA, xanP, pyrE, purK, purE -> Ribonucleoside monophosphate biosynthetic process, and Permease family
A9C11_03440, ANI13628.1, ANI14492.1, ANI15878.1, ANI18552.1, ANI17467.1, ANI17533.1, ANI17955.1, ANI18642.1, ANI17956.1, ANI17957.1 -> Mixed, incl. Pfam phage integrase family, and Domain of unknown function (DUF4376)
ANI13628.1, ANI14492.1, ANI18552.1, ANI17467.1, ANI17533.1 -> Prophage CP4-57 regulatory protein (AlpA), and Pfam phage integrase family
ANI13697.1, ANI13698.1, ANI13699.1, ANI13700.1, ANI13701.1 -> Uncharacterized
pyrC_1, pyrB_1, pyrR_1, pyrD, pyrF, pyrB_2, pyrR_2, ANI15714.1, carB, carA, pyrE -> De novo UMP biosynthetic process, and Dihydroorotase activity
ANI13088.1, ANI13089.1, ANI13090.1, ANI13091.1, ANI13092.1, ANI13093.1, ANI13095.1, ANI13096.1, ANI13097.1, ANI13098.1, ANI13099.1, ANI13100.1, ANI13101.1, ANI13102.1, ANI13103.1, ANI13104.1, ANI14490.1, ANI14491.1, ANI16647.1, ANI16648.1, ANI16649.1, ANI18578.1, ANI16756.1, ANI16757.1, ANI16758.1, ANI16759.1, ANI16760.1, ANI16761.1, ANI16762.1, ANI16763.1, ANI16764.1, ANI16765.1, ANI16766.1, ANI16767.1, ANI16768.1, ANI16769.1, ANI16770.1, ANI16771.1, ANI16772.1, ANI16773.1, ANI16774.1, ANI16775.1, ANI16776.1, ANI16777.1, ANI16778.1, ANI16779.1, ANI16780.1, ANI16781.1, ANI16782.1, ANI16783.1, ANI16784.1, ANI16785.1, ANI16786.1 -> Mostly uncharacterized, incl. Viral life cycle, and Chitinase class I
ANI13088.1, ANI13089.1, ANI13090.1, ANI13091.1, ANI13092.1, ANI13093.1, ANI13095.1, ANI13096.1, ANI13097.1, ANI13098.1, ANI13099.1, ANI13100.1, ANI13101.1, ANI13102.1, ANI13103.1, ANI13104.1, ANI14490.1, ANI14491.1, ANI16647.1, ANI16648.1, ANI16649.1, ANI18578.1, ANI16756.1, ANI16757.1, ANI16758.1, ANI16759.1, ANI16760.1, ANI16761.1, ANI16762.1, ANI16763.1, ANI16764.1, ANI16765.1, ANI16766.1, ANI16767.1, ANI16768.1, ANI16769.1, ANI16770.1, ANI16771.1, ANI16772.1, ANI16773.1, ANI16774.1, ANI16775.1, ANI16776.1, ANI16777.1, ANI16778.1, ANI16779.1 -> Mostly uncharacterized, incl. Viral life cycle, and Chitinase class I
ANI13088.1, ANI13089.1, ANI13090.1, ANI13091.1, ANI13092.1, ANI13093.1, ANI13095.1, ANI13096.1, ANI13097.1, ANI13098.1, ANI13099.1, ANI13100.1, ANI13101.1, ANI13102.1, ANI13103.1, ANI13104.1, ANI16756.1, ANI16757.1, ANI16758.1, ANI16759.1, ANI16760.1, ANI16761.1, ANI16762.1, ANI16763.1, ANI16764.1, ANI16765.1, ANI16766.1, ANI16767.1, ANI16768.1, ANI16769.1, ANI16770.1, ANI16771.1, ANI16772.1, ANI16773.1, ANI16774.1, ANI16775.1, ANI16776.1, ANI16777.1, ANI16778.1, ANI16779.1 -> Mostly uncharacterized, incl. Phage P2 GpU, and Phage Tail Protein X
ANI13088.1, ANI13089.1, ANI13090.1, ANI13091.1, ANI13092.1, ANI13093.1, ANI13095.1, ANI13096.1, ANI13097.1, ANI13098.1, ANI13099.1, ANI13100.1, ANI13101.1, ANI16756.1, ANI16757.1, ANI16758.1, ANI16759.1, ANI16760.1, ANI16761.1, ANI16762.1, ANI16763.1, ANI16764.1, ANI16765.1, ANI16766.1, ANI16768.1 -> Mostly uncharacterized, incl. Phage P2 GpU, and Phage Tail Protein X
ANI13090.1, ANI13091.1, ANI13092.1, ANI13093.1, ANI13095.1, ANI13096.1, ANI13099.1, ANI13100.1, ANI13101.1, ANI16756.1, ANI16757.1, ANI16758.1, ANI16761.1, ANI16762.1, ANI16763.1, ANI16764.1, ANI16765.1, ANI16766.1, ANI16768.1 -> Mixed, incl. Phage P2 GpU, and Phage Tail Protein X
ANI16756.1, ANI16757.1, ANI16758.1, ANI16761.1, ANI16762.1, ANI16763.1, ANI16764.1, ANI16765.1, ANI16766.1, ANI16768.1 -> Mixed, incl. Phage P2 GpU, and Phage Tail Protein X
ANI16756.1, ANI16757.1, ANI16758.1, ANI16761.1, ANI16762.1 -> Mixed, incl. Phage P2 GpU, and Phage Tail Protein X
pyrB_1, pyrB_2, ANI15714.1, carB, carA -> De novo UMP biosynthetic process
ANI16763.1, ANI16764.1, ANI16765.1, ANI16766.1, ANI16768.1 -> Mixed, incl. Phage tail protein (Tail_P2_I), and Type VI secretion system/phage-baseplate injector OB domain
ANI13095.1, ANI13096.1, ANI13099.1, ANI13100.1, ANI13101.1 -> Mixed, incl. Phage P2 GpU, and Phage Tail Protein X
ANI16769.1, ANI16770.1, ANI16771.1, ANI16772.1, ANI16773.1, ANI16774.1, ANI16775.1, ANI16776.1, ANI16777.1, ANI16778.1 -> Mixed, incl. Peptidase family S49, and Viral life cycle
ANI16773.1, ANI16774.1, ANI16775.1, ANI16776.1, ANI16778.1 -> Mixed, incl. Peptidase family S49, and Viral life cycle
ANI16780.1, ANI16781.1, ANI16782.1, ANI16783.1, ANI16784.1, ANI16785.1, ANI16786.1 -> Mixed, incl. Putative phage holin, and Putative 3TM holin, Phage_holin_3
ANI13084.1, prtR, ANI13086.1, ANI13087.1, ANI18344.1, ANI14453.1 -> Mixed, incl. Bacteriocin metabolic process, and Zinc finger, C4 DksA/TraR-type
ANI14485.1, ANI14486.1, ANI14487.1, ANI14488.1, ANI14489.1 -> Mixed, incl. Amidase activity, and Virion attachment to host cell
ANI14302.1, ANI16650.1, ANI16651.1, ANI16652.1, ANI16653.1, ANI16654.1, ANI16655.1, ANI16656.1, ANI16657.1, ANI16658.1, ANI16659.1, ANI16660.1, ANI16661.1, ANI16662.1, ANI16663.1, ANI16664.1, ANI16665.1, ANI16666.1, ANI16667.1, ANI18579.1, ANI18580.1, ANI18581.1, ANI16669.1, ANI16670.1, ANI16671.1, ANI16672.1, ANI16673.1, ANI16674.1, ANI16676.1, ANI16677.1, ANI16678.1, ANI16679.1, ANI16680.1, ANI16681.1, ANI16682.1, ANI16683.1, ANI16684.1, ANI16685.1, ANI16686.1 -> Mostly uncharacterized, incl. Autolysis, and Entry into host
ANI14302.1, ANI16650.1, ANI16651.1, ANI16652.1, ANI16653.1, ANI16654.1, ANI16655.1, ANI16656.1, ANI16657.1, ANI16658.1, ANI16659.1, ANI16660.1, ANI16661.1, ANI16662.1, ANI16663.1, ANI16664.1, ANI16665.1, ANI16666.1, ANI16667.1, ANI18579.1, ANI18580.1, ANI18581.1, ANI16669.1, ANI16670.1, ANI16671.1, ANI16672.1, ANI16673.1, ANI16674.1 -> Mostly uncharacterized, incl. Autolysis, and Entry into host
ANI14302.1, ANI16654.1, ANI16655.1, ANI16656.1, ANI16657.1, ANI16658.1, ANI16659.1, ANI16660.1, ANI16661.1, ANI16662.1, ANI16663.1, ANI16664.1, ANI16665.1, ANI16666.1, ANI16667.1, ANI18579.1, ANI18580.1, ANI18581.1, ANI16669.1, ANI16670.1 -> Mostly uncharacterized, incl. Terminase RNAseH like domain, and Phage Mu protein F like protein
ANI16654.1, ANI16657.1, ANI16659.1, ANI16660.1, ANI16661.1, ANI16662.1, ANI16663.1, ANI16664.1, ANI16666.1, ANI16667.1, ANI18579.1, ANI18580.1, ANI18581.1, ANI16669.1, ANI16670.1 -> Mostly uncharacterized, incl. Terminase RNAseH like domain, and Phage Mu protein F like protein
ANI16662.1, ANI18580.1, ANI18581.1, ANI16669.1, ANI16670.1 -> Mixed, incl. Terminase RNAseH like domain, and Phage Mu protein F like protein
ANI16663.1, ANI16664.1, ANI16666.1, ANI16667.1, ANI18579.1 -> Uncharacterized
ANI16678.1, ANI16679.1, ANI16680.1, ANI16681.1, ANI16682.1, ANI16683.1, ANI16684.1 -> Mixed, incl. Cro, and Helix-turn-helix
ANI14465.1, ANI14466.1, ANI14467.1, ANI14468.1, ANI14469.1, ANI14470.1, ANI14471.1, ANI14472.1, ANI14473.1, ANI14474.1, ANI14475.1, ANI14476.1, ANI14477.1, ANI14478.1, ANI14479.1, ANI14480.1, ANI14481.1 -> Mostly uncharacterized, incl. Encapsulin nanocompartment, and Terminase RNAseH like domain
ANI14465.1, ANI14466.1, ANI14467.1, ANI14468.1, ANI14469.1, ANI14470.1, ANI14471.1, ANI14472.1, ANI14473.1, ANI14474.1, ANI14475.1 -> Mostly uncharacterized, incl. Encapsulin nanocompartment, and Terminase RNAseH like domain
ANI14471.1, ANI14472.1, ANI14473.1, ANI14474.1, ANI14475.1 -> Mixed, incl. Encapsulin nanocompartment, and Phage Mu protein F like protein
ANI14477.1, ANI14478.1, ANI14479.1, ANI14480.1, ANI14481.1 -> Uncharacterized
